Organism: Aquilegia oxysepala
Source: MapMan bin assignment (PLAZA 5.0)

Outer membrane TOM system (6):
Aqoxy1G00060, Aqoxy2G00979, Aqoxy3G01534, Aqoxy3G03680, Aqoxy6G00773, Aqoxy7G02691

Outer membrane SAM insertion system (3):
Aqoxy6G00293, Aqoxy7G02735, Aqoxy3G01449

Inner membrane TIM system (23):
Aqoxy3G01567, Aqoxy5G01540, Aqoxy4G02795, Aqoxy230s004, Aqoxy3G00797, Aqoxy4G03210, Aqoxy4G02144, Aqoxy6G01773, Aqoxy2G00062, Aqoxy3G00798, Aqoxy3G00222, Aqoxy7G01177, Aqoxy2G03649, Aqoxy2G00745, Aqoxy4G02253, Aqoxy3G02804, Aqoxy4G02033, Aqoxy7G03180, Aqoxy6G02182, Aqoxy3G01289, Aqoxy7G01178, Aqoxy5G01542, Aqoxy4G03209

Inner membrane TIM22 insertion system (6):
Aqoxy5G03239, Aqoxy1G01790, Aqoxy4G02928, Aqoxy1G00774, Aqoxy3G01691, Aqoxy5G04356

Inner membrane presequence-dependent insertion system (2):
Aqoxy7G00111, Aqoxy5G04225

MapMan bin: Protein translocation > mitochondrion
Identifier: 23.2
Parent bin: Protein translocation
Child terms with annotated genes: Protein translocation > mitochondrion > outer mitochondrion membrane TOM translocation system (6); Protein translocation > mitochondrion > outer mitochondrion membrane SAM insertion system (3); Protein translocation > mitochondrion > inner mitochondrion membrane TIM translocation system (23); Protein translocation > mitochondrion > inner mitochondrion membrane TIM22 insertion system (6); Protein translocation > mitochondrion > inner mitochondrion membrane presequence-dependent insertion system (2)
